Organism: Raphanus sativus
Source: PlantRegMap
Method: promoter motif matches that lie in conserved elements or pass the FunTFBS conservation filter

Targets with a functional binding site (FunTFBS) (11):
Rsa1.0_00645.1_g00017.1 Rsa1.0_04811.1_g00003.1 Rsa1.0_00730.1_g00009.1 Rsa1.0_00645.1_g00018.1 Rsa1.0_02293.1_g00006.1 Rsa1.0_00134.1_g00039.1 Rsa1.0_02663.1_g00012.1 Rsa1.0_00269.1_g00001.1 Rsa1.0_02300.1_g00001.1 Rsa1.0_02684.1_g00006.1 Rsa1.0_04819.1_g00005.1

Targets with a motif in a conserved element (68):
Rsa1.0_00108.1_g00021.1, Rsa1.0_00190.1_g00045.1, Rsa1.0_01285.1_g00015.1, Rsa1.0_00301.1_g00042.1, Rsa1.0_04578.1_g00002.1, Rsa1.0_01233.1_g00004.1, Rsa1.0_00094.1_g00031.1, Rsa1.0_00229.1_g00002.1, Rsa1.0_00663.1_g00012.1, Rsa1.0_00849.1_g00006.1, Rsa1.0_00213.1_g00030.1, Rsa1.0_01359.1_g00003.1, Rsa1.0_00935.1_g00002.1, Rsa1.0_02056.1_g00006.1, Rsa1.0_00120.1_g00022.1, Rsa1.0_00112.1_g00029.1, Rsa1.0_00359.1_g00001.1, Rsa1.0_02987.1_g00004.1, Rsa1.0_00350.1_g00015.1, Rsa1.0_02505.1_g00010.1, Rsa1.0_00549.1_g00005.1, Rsa1.0_02812.1_g00004.1, Rsa1.0_01328.1_g00002.1, Rsa1.0_03109.1_g00001.1, Rsa1.0_00175.1_g00022.1,
Rsa1.0_00604.1_g00003.1, Rsa1.0_00086.1_g00017.1, Rsa1.0_01185.1_g00001.1, Rsa1.0_00349.1_g00017.1, Rsa1.0_01884.1_g00008.1, Rsa1.0_02275.1_g00001.1, Rsa1.0_00286.1_g00001.1, Rsa1.0_00180.1_g00022.1, Rsa1.0_00087.1_g00069.1, Rsa1.0_00549.1_g00006.1, Rsa1.0_00270.1_g00009.1, Rsa1.0_00094.1_g00021.1, Rsa1.0_04207.1_g00002.1, Rsa1.0_01173.1_g00003.1, Rsa1.0_00056.1_g00001.1, Rsa1.0_00354.1_g00013.1, Rsa1.0_01062.1_g00010.1, Rsa1.0_04080.1_g00002.1, Rsa1.0_00807.1_g00009.1, Rsa1.0_00067.1_g00017.1, Rsa1.0_05951.1_g00002.1, Rsa1.0_00233.1_g00001.1, Rsa1.0_00180.1_g00005.1, Rsa1.0_00245.1_g00012.1, Rsa1.0_04346.1_g00001.1,
Rsa1.0_02666.1_g00001.1, Rsa1.0_01000.1_g00010.1, Rsa1.0_01363.1_g00005.1, Rsa1.0_04960.1_g00002.1, Rsa1.0_00113.1_g00015.1, Rsa1.0_01105.1_g00005.1, Rsa1.0_01960.1_g00003.1, Rsa1.0_01901.1_g00002.1, Rsa1.0_02845.1_g00001.1, Rsa1.0_01149.1_g00009.1, Rsa1.0_00131.1_g00071.1, Rsa1.0_00054.1_g00018.1, Rsa1.0_02994.1_g00001.1, Rsa1.0_01960.1_g00004.1, Rsa1.0_00233.1_g00002.1, Rsa1.0_00025.1_g00023.1, Rsa1.0_00245.1_g00011.1, Rsa1.0_01564.1_g00004.1

Regulon: Rsa1.0_05366.1_g00003.1 targets
